Organism: Triticum turgidum
Source: MapMan bin assignment (PLAZA 5.0)

Genes assigned to this bin (5):
TRITD5Bv1G044630, TRITD2Av1G054330, TRITD5Av1G047720, TRITD2Bv1G066000, TRITD4Bv1G202370

MapMan bin: RNA biosynthesis > DNA-dependent RNA polymerase (Pol) complexes > Pol I-V shared regulatory components > subunit 9
Identifier: 15.1.6.7
Parent bin: RNA biosynthesis > DNA-dependent RNA polymerase (Pol) complexes > Pol I-V shared regulatory components
